DTMP biosynthesis via salvage pathway in Massilia eburnea

Class: Pyrimidine metabolism. Proteins placed by automatic annotation (unreviewed entries).

Sub-pathway: dTMP from thymine
Step 1 of 2: thymidine phosphorylase (EC 2.4.2.4); pyrimidine-nucleoside phosphorylase (EC 2.4.2.2). Genes: deoA (GM658_21900, A0A6L6QM78)
  thymidine + phosphate = 2-deoxy-alpha-D-ribose 1-phosphate + thymine [RHEA:16037]
